Pathway: Folate biosynthesis - Hemiscyllium ocellatum (epaulette shark)
KEGG pathway hoc00790
Organism: Hemiscyllium ocellatum (epaulette shark) (Eukaryotes > Animals > other Vertebrates > Cartilaginous fishes)
Projected from a reference pathway through KEGG orthologs, so not all of it need apply to this organism.
Class: Metabolism > Metabolism of cofactors and vitamins

[Tetrahydrobiopterin biosynthesis, GTP => BH4 (module M00842, complete in this genome)]
Step 1: GTP => Formamidopyrimidine nucleoside triphosphate. GTP + H2O <=> Formamidopyrimidine nucleoside triphosphate (R00428, EC 3.5.4.16). Catalysed by GTP cyclohydrolase IA: gch1 (132817903), gch2 (132819433).
Step 2: Formamidopyrimidine nucleoside triphosphate => 2,5-Diaminopyrimidine nucleoside triphosphate. Formamidopyrimidine nucleoside triphosphate + H2O <=> 2,5-Diaminopyrimidine nucleoside triphosphate + Formate (R05046, EC 3.5.4.16). Catalysed by GTP cyclohydrolase IA: gch1, gch2.
Step 3: 2,5-Diaminopyrimidine nucleoside triphosphate <=> 2,5-Diamino-6-(5'-triphosphoryl-3',4'-trihydroxy-2'-oxopentyl)-amino-4-oxopyrimidine (R05048, EC 3.5.4.16). Catalysed by GTP cyclohydrolase IA: gch1, gch2.
Step 4: 2,5-Diamino-6-(5'-triphosphoryl-3',4'-trihydroxy-2'-oxopentyl)-amino-4-oxopyrimidine => 7,8-Dihydroneopterin 3'-triphosphate. 7,8-Dihydroneopterin 3'-triphosphate + H2O <=> 2,5-Diamino-6-(5'-triphosphoryl-3',4'-trihydroxy-2'-oxopentyl)-amino-4-oxopyrimidine (R04639, EC 3.5.4.16). Catalysed by GTP cyclohydrolase IA: gch1, gch2.
Step 5: 7,8-Dihydroneopterin 3'-triphosphate => 6-Pyruvoyltetrahydropterin. 7,8-Dihydroneopterin 3'-triphosphate <=> 6-Pyruvoyltetrahydropterin + Triphosphate (R04286, EC 4.2.3.12). Catalysed by 6-pyruvoyltetrahydropterin/6-carboxytetrahydropterin synthase: pts (132827855).
Step 6: 6-Pyruvoyltetrahydropterin => Tetrahydrobiopterin. Tetrahydrobiopterin + 2 NADP+ <=> 6-Pyruvoyltetrahydropterin + 2 NADPH + 2 H+ (R08208, EC 1.1.1.153). Catalysed by sepiapterin reductase: 132817625.

[Molybdenum cofactor biosynthesis, GTP => molybdenum cofactor (module M00880, complete in this genome)]
Step 1: GTP => (8S)-3',8-Cyclo-7,8-dihydroguanosine 5'-triphosphate. GTP + S-Adenosyl-L-methionine + Reduced acceptor <=> (8S)-3',8-Cyclo-7,8-dihydroguanosine 5'-triphosphate + 5'-Deoxyadenosine + L-Methionine + Acceptor (R09394, EC 4.1.99.22). Catalysed by GTP 3',8-cyclase / cyclic pyranopterin monophosphate synthase: mocs1 (132831149).
Step 2: (8S)-3',8-Cyclo-7,8-dihydroguanosine 5'-triphosphate => Precursor Z. (8S)-3',8-Cyclo-7,8-dihydroguanosine 5'-triphosphate + H2O <=> Precursor Z + Diphosphate (R11372, EC 4.6.1.17). Catalysed by GTP 3',8-cyclase / cyclic pyranopterin monophosphate synthase: mocs1.
Step 3: Precursor Z => Molybdopterin. Precursor Z + 2 Thiocarboxy-[sulfur-carrier protein] <=> Molybdopterin + 2 Sulfur-carrier protein (R09395, EC 2.8.1.12). Catalysed by molybdopterin synthase catalytic subunit: 132818851.
Step 4: Molybdopterin => Adenylated molybdopterin. ATP + Molybdopterin <=> Diphosphate + Adenylated molybdopterin (R09726, EC 2.7.7.75). Catalysed by gephyrin: gphnb (132818136).
Step 5: Adenylated molybdopterin => Molybdoenzyme molybdenum cofactor. Adenylated molybdopterin + Molybdate <=> Molybdoenzyme molybdenum cofactor + AMP + H2O (R09735, EC 2.10.1.1). Catalysed by gephyrin: gphnb.

[Tetrahydrofolate biosynthesis, GTP => THF (module M00126, partly present)]
Step 1: GTP => Formamidopyrimidine nucleoside triphosphate. Reaction R00428 (gch1, gch2), as in step 1 of module M00842.
Step 2: Formamidopyrimidine nucleoside triphosphate => 2,5-Diaminopyrimidine nucleoside triphosphate. Reaction R05046 (gch1, gch2), as in step 2 of module M00842.
Step 3: 2,5-Diaminopyrimidine nucleoside triphosphate => 2,5-Diamino-6-(5'-triphosphoryl-3',4'-trihydroxy-2'-oxopentyl)-amino-4-oxopyrimidine. Reaction R05048 (gch1, gch2), as in step 3 of module M00842.
Step 4: 2,5-Diamino-6-(5'-triphosphoryl-3',4'-trihydroxy-2'-oxopentyl)-amino-4-oxopyrimidine => 7,8-Dihydroneopterin 3'-triphosphate. Reaction R04639 (gch1, gch2), as in step 4 of module M00842.
Step 5: 7,8-Dihydroneopterin 3'-triphosphate => Dihydroneopterin phosphate. Reaction R04638. No gene is listed for this step.
Step 6: Dihydroneopterin phosphate => 7,8-Dihydroneopterin. Reaction R04621. No gene is listed for this step.
* Alternative to steps 5-6: 7,8-Dihydroneopterin 3'-triphosphate => 7,8-Dihydroneopterin. 7,8-Dihydroneopterin 3'-triphosphate + 3 H2O <=> 7,8-Dihydroneopterin + 3 Orthophosphate (R04620, EC 3.1.3.1). Catalysed by alkaline phosphatase: 132821740, alpl (132833785).
Step 7: 7,8-Dihydroneopterin => 6-(Hydroxymethyl)-7,8-dihydropterin. Reaction R03504. No gene is listed for this step.
Step 8: 6-(Hydroxymethyl)-7,8-dihydropterin => 6-Hydroxymethyl-7,8-dihydropterin diphosphate. Reaction R03503. No gene is listed for this step.
Step 9: From the product of step 7: 6-(Hydroxymethyl)-7,8-dihydropterin => Dihydropteroate. Reaction R03066. No gene is listed for this step.
Step 10: From the product of step 8: 6-Hydroxymethyl-7,8-dihydropterin diphosphate => Dihydropteroate. Reaction R03067. No gene is listed for this step.
Step 11: Dihydropteroate => Dihydrofolate. ATP + Dihydropteroate + L-Glutamate <=> ADP + Orthophosphate + Dihydrofolate (R02237, EC 6.3.2.17). Catalysed by folylpolyglutamate synthase: fpgs (132825889).
Step 12: Dihydrofolate <=> Tetrahydrofolate. Tetrahydrofolate + NAD+ <=> Dihydrofolate + NADH + H+ (R00936, EC 1.5.1.3). Catalysed by dihydrofolate reductase: zgc:153031 (132824882), dhfr (132827333). Alternatively: Tetrahydrofolate + NADP+ <=> Dihydrofolate + NADPH + H+ (R00939, EC 1.5.1.3). Catalysed by dihydrofolate reductase: zgc:153031, dhfr.

[Further reactions]
* 7,8-Dihydroneopterin 3'-triphosphate => 6-Carboxy-5,6,7,8-tetrahydropterin. 7,8-Dihydroneopterin 3'-triphosphate + H2O <=> 6-Carboxy-5,6,7,8-tetrahydropterin + Acetaldehyde + Triphosphate (R09959, EC 4.1.2.50). Catalysed by 6-pyruvoyltetrahydropterin/6-carboxytetrahydropterin synthase: pts.
* Dihydrofolate <=> Folate. Dihydrofolate + NAD+ <=> Folate + NADH + H+ (R02235, EC 1.5.1.3). Catalysed by dihydrofolate reductase: zgc:153031, dhfr.
* Folate => Tetrahydrofolate. Tetrahydrofolate + 2 NAD+ <=> Folate + 2 NADH + 2 H+ (R00937, EC 1.5.1.3). Catalysed by dihydrofolate reductase: zgc:153031, dhfr.
* Tetrahydrofolate <=> THF-L-glutamate. ATP + Tetrahydrofolate + L-Glutamate <=> ADP + Orthophosphate + THF-L-glutamate (R00942, EC 6.3.2.17). Catalysed by folylpolyglutamate synthase: fpgs.
* Folate => Tetrahydrofolate. Tetrahydrofolate + 2 NADP+ <=> Folate + 2 NADPH + 2 H+ (R00940, EC 1.5.1.3). Catalysed by dihydrofolate reductase: zgc:153031, dhfr.
* Dihydrofolate <=> Folate. Dihydrofolate + NADP+ <=> Folate + NADPH + H+ (R02236, EC 1.5.1.3). Catalysed by dihydrofolate reductase: zgc:153031, dhfr.
* 6-Pyruvoyltetrahydropterin => 6-Lactoyl-5,6,7,8-tetrahydropterin. 6-Lactoyl-5,6,7,8-tetrahydropterin + NADP+ <=> 6-Pyruvoyltetrahydropterin + NADPH + H+ (R04285, EC 1.1.1.184, 1.1.1.21). Catalysed by aldehyde reductase: 132824787, 132824788, 132825021; carbonyl reductase 1: cbr1 (132821160).
* 6-Lactoyl-5,6,7,8-tetrahydropterin => Tetrahydrobiopterin. Tetrahydrobiopterin + NADP+ <=> 6-Lactoyl-5,6,7,8-tetrahydropterin + NADPH + H+ (R01813, EC 1.1.1.153). Catalysed by sepiapterin reductase: 132817625.
* Tetrahydrobiopterin => 4a-Hydroxytetrahydrobiopterin. L-Phenylalanine + Tetrahydrobiopterin + Oxygen <=> L-Tyrosine + 4a-Hydroxytetrahydrobiopterin (R07211, EC 1.14.16.1). Catalysed by phenylalanine-4-hydroxylase: pah (132824605).
* 4a-Hydroxytetrahydrobiopterin => Dihydrobiopterin. 4a-Hydroxytetrahydrobiopterin <=> Dihydrobiopterin + H2O (R04734, EC 4.2.1.96). Catalysed by 4a-hydroxytetrahydrobiopterin dehydratase: 132823429, pcbd1 (132834986).
* Dihydrobiopterin <=> Tetrahydrobiopterin. Dihydrobiopterin + NADH + H+ <=> Tetrahydrobiopterin + NAD+ (R01793, EC 1.5.1.34). Catalysed by dihydropteridine reductase: 132819802.
* Tetrahydrobiopterin => 4a-Hydroxytetrahydrobiopterin. L-Tyrosine + Tetrahydrobiopterin + Oxygen <=> 3,4-Dihydroxy-L-phenylalanine + 4a-Hydroxytetrahydrobiopterin (R07212, EC 1.14.16.2). Catalysed by tyrosine 3-monooxygenase: th (132824162), th2 (132825033).
* Tetrahydrobiopterin => 4a-Hydroxytetrahydrobiopterin. L-Tryptophan + Tetrahydrobiopterin + Oxygen <=> 5-Hydroxy-L-tryptophan + 4a-Hydroxytetrahydrobiopterin (R07213, EC 1.14.16.4). Catalysed by tryptophan 5-monooxygenase: 132824170, 132824901.
* Dihydrobiopterin <=> Tetrahydrobiopterin. Dihydrobiopterin + NADPH + H+ <=> Tetrahydrobiopterin + NADP+ (R01794, EC 1.5.1.34). Catalysed by dihydropteridine reductase: 132819802.
* 7,8-Dihydrobiopterin => Tetrahydrobiopterin. Tetrahydrobiopterin + NADP+ <=> 7,8-Dihydrobiopterin + NADPH + H+ (R11765, EC 1.5.1.3). Catalysed by dihydrofolate reductase: zgc:153031, dhfr.
* Sepiapterin => 7,8-Dihydrobiopterin. 7,8-Dihydrobiopterin + NADP+ <=> Sepiapterin + NADPH + H+ (R02975, EC 1.1.1.153, 1.1.1.184). Catalysed by sepiapterin reductase: 132817625; carbonyl reductase 1: cbr1.
* 6-Pyruvoyltetrahydropterin => 6-(1'-Hydroxy-2'-oxopropyl)-tetrahydropterin. 6-(1'-Hydroxy-2'-oxopropyl)-tetrahydropterin + NADP+ <=> 6-Pyruvoyltetrahydropterin + NADPH + H+ (R11763, EC 1.1.1.153, 1.1.1.213). Catalysed by sepiapterin reductase: 132817625; aldo-keto reductase family 1 member C3: 132825023.
* 6-(1'-Hydroxy-2'-oxopropyl)-tetrahydropterin => Tetrahydrobiopterin. Tetrahydrobiopterin + NADP+ <=> 6-(1'-Hydroxy-2'-oxopropyl)-tetrahydropterin + NADPH + H+ (R11764, EC 1.1.1.21). Catalysed by aldehyde reductase: 132824787, 132824788, 132825021.
* Molybdoenzyme molybdenum cofactor => Thio-molybdenum cofactor. Molybdoenzyme molybdenum cofactor + L-Cysteine + Reduced acceptor + H+ <=> Thio-molybdenum cofactor + L-Alanine + H2O + Acceptor (R11583, EC 2.8.1.9). Catalysed by molybdenum cofactor sulfurtransferase: mocos (132815729).
* THF-polyglutamate <=> THF-polyglutamate. ATP + THF-polyglutamate(n) + L-Glutamate <=> ADP + Orthophosphate + THF-polyglutamate(n+1) (R04241, EC 6.3.2.17). Catalysed by folylpolyglutamate synthase: fpgs.
* THF-polyglutamate => Tetrahydrofolate. THF-polyglutamate + (n-1) H2O <=> Tetrahydrofolate + (n-1) L-Glutamate (R04242, EC 3.4.19.9). Catalysed by gamma-glutamyl hydrolase: 132810496, 132810512, 132826503, 132837015.

[Modules complete in this genome]
* Tetrahydrobiopterin biosynthesis, GTP => BH4 (M00842)
* Molybdenum cofactor biosynthesis, GTP => molybdenum cofactor (M00880)
